O-Antigen repeat unit biosynthesis - Streptomyces fagopyri
KEGG pathway sfy00542
Organism: Streptomyces fagopyri (Prokaryotes > Bacteria > Actinomycetota > Streptomyces)
Projected from a reference pathway through KEGG orthologs, so not all of it need apply to this organism.
Only part of this genome's gene assignments is listed here.
Class: Metabolism > Glycan biosynthesis and metabolism

Genes
GFH48_14120: undecaprenyl/decaprenyl-phosphate alpha-N-acetylglucosaminyl 1-phosphate transferase [K02851; EC 2.7.8.33, 2.7.8.35]
